A KEGG organism pathway
Organism: Lachancea thermotolerans (Eukaryotes > Fungi > Ascomycetes > Saccharomycetes)
The steps and any description are KEGG's general ones. This genome's genes are matched to them by orthology.

Reactions
- trans-2,3-Dehydroacyl-CoA => Acyl-CoA. Acyl-CoA + NADP+ <=> trans-2,3-Dehydroacyl-CoA + NADPH + H+ (R07162, EC 1.3.1.38). Catalysed by mitochondrial enoyl-[acyl-carrier protein] reductase / trans-2-enoyl-CoA reductase: KLTH0C09020g.
- trans-Hex-2-enoyl-CoA => Hexanoyl-CoA. trans-Hex-2-enoyl-CoA + NADPH + H+ <=> Hexanoyl-CoA + NADP+ (R06985, EC 1.3.1.38). Catalysed by mitochondrial enoyl-[acyl-carrier protein] reductase / trans-2-enoyl-CoA reductase: KLTH0C09020g.
- trans-Oct-2-enoyl-CoA => Octanoyl-CoA. Octanoyl-CoA + NADP+ <=> trans-Oct-2-enoyl-CoA + NADPH + H+ (R03776, EC 1.3.1.38). Catalysed by mitochondrial enoyl-[acyl-carrier protein] reductase / trans-2-enoyl-CoA reductase: KLTH0C09020g.
- trans-Dec-2-enoyl-CoA => Decanoyl-CoA. Decanoyl-CoA + NADP+ <=> trans-Dec-2-enoyl-CoA + NADPH + H+ (R04753, EC 1.3.1.38). Catalysed by mitochondrial enoyl-[acyl-carrier protein] reductase / trans-2-enoyl-CoA reductase: KLTH0C09020g.
- 2-trans-Dodecenoyl-CoA => Lauroyl-CoA. Lauroyl-CoA + NADP+ <=> 2-trans-Dodecenoyl-CoA + NADPH + H+ (R03856, EC 1.3.1.38). Catalysed by mitochondrial enoyl-[acyl-carrier protein] reductase / trans-2-enoyl-CoA reductase: KLTH0C09020g.
- trans-Tetradec-2-enoyl-CoA => Tetradecanoyl-CoA. Tetradecanoyl-CoA + NADP+ <=> trans-Tetradec-2-enoyl-CoA + NADPH + H+ (R03989, EC 1.3.1.38). Catalysed by mitochondrial enoyl-[acyl-carrier protein] reductase / trans-2-enoyl-CoA reductase: KLTH0C09020g.
- trans-Hexadec-2-enoyl-CoA => Palmitoyl-CoA. Palmitoyl-CoA + NADP+ <=> trans-Hexadec-2-enoyl-CoA + NADPH + H+ (R01278, EC 1.3.1.38). Catalysed by mitochondrial enoyl-[acyl-carrier protein] reductase / trans-2-enoyl-CoA reductase: KLTH0C09020g.
- Malonyl-CoA + Very-long-chain acyl-CoA => Very-long-chain 3-oxoacyl-CoA. Very-long-chain acyl-CoA + Malonyl-CoA <=> Very-long-chain 3-oxoacyl-CoA + CO2 + CoA (R10825, EC 2.3.1.199). Catalysed by fatty acid elongase 2: KLTH0F03740g; fatty acid elongase 3: KLTH0D13596g.
- Very-long-chain 3-oxoacyl-CoA => Very-long-chain (3R)-3-hydroxyacyl-CoA. Very-long-chain (3R)-3-hydroxyacyl-CoA + NADP+ <=> Very-long-chain 3-oxoacyl-CoA + NADPH + H+ (R10826, EC 1.1.1.330). Catalysed by 17beta-estradiol 17-dehydrogenase / very-long-chain 3-oxoacyl-CoA reductase: KLTH0E11902g.
- Very-long-chain (3R)-3-hydroxyacyl-CoA => Very-long-chain trans-2,3-dehydroacyl-CoA. Very-long-chain (3R)-3-hydroxyacyl-CoA <=> Very-long-chain trans-2,3-dehydroacyl-CoA + H2O (R10827, EC 4.2.1.134). Catalysed by very-long-chain (3R)-3-hydroxyacyl-CoA dehydratase: KLTH0D03410g.
- Very-long-chain trans-2,3-dehydroacyl-CoA => Long-chain acyl-CoA. Very-long-chain acyl-CoA + NADP+ <=> Very-long-chain trans-2,3-dehydroacyl-CoA + NADPH + H+ (R10828, EC 1.3.1.93). Catalysed by very-long-chain enoyl-CoA reductase: KLTH0E15950g.

The pathway described above: Fatty acid elongation - Lachancea thermotolerans
KEGG pathway lth00062
Class: Metabolism > Lipid metabolism

Modules complete in this genome
- Fatty acid elongation in endoplasmic reticulum (M00415)
